Glycerolipid metabolism - Mycoplasma feriruminatoris
KEGG pathway mfer00561
Organism: Mycoplasma feriruminatoris (Prokaryotes > Bacteria > Mycoplasmatota > Mycoplasma)
Derived from the reference map by orthology, which does not show that the pathway is active here.
Class: Metabolism > Lipid metabolism

[Reactions]
- 1-Acyl-sn-glycerol 3-phosphate => Phosphatidate. Phosphatidate + CoA <=> 1-Acyl-sn-glycerol 3-phosphate + Acyl-CoA (R02241, EC 2.3.1.51). Catalysed by 1-acyl-sn-glycerol-3-phosphate acyltransferase: D500_00386.
- Glycerol => sn-Glycerol 3-phosphate. ATP + Glycerol <=> ADP + sn-Glycerol 3-phosphate (R00847, EC 2.7.1.30). Catalysed by glycerol kinase: glpK (D500_00687).
- Acyl phosphate + sn-Glycerol 3-phosphate => 1-Acyl-sn-glycerol 3-phosphate. Acyl phosphate + sn-Glycerol 3-phosphate <=> 1-Acyl-sn-glycerol 3-phosphate + Orthophosphate (R12241, EC 2.3.1.275). Catalysed by acyl phosphate:glycerol-3-phosphate acyltransferase: plsY (D500_00109).
- Glycerone => Glycerone phosphate. Phosphoenolpyruvate + Glycerone <=> Pyruvate + Glycerone phosphate (R01012, EC 2.7.1.121). Catalysed by phosphoenolpyruvate---glycerone phosphotransferase subunit DhaK: dhaK (D500_00213); phosphoenolpyruvate---glycerone phosphotransferase subunit DhaL: dhaL (D500_00669); phosphoenolpyruvate---glycerone phosphotransferase subunit DhaM: D500_00668.
- Acyl-[acyl-carrier protein] => Acyl phosphate. Acyl-[acyl-carrier protein] + Orthophosphate <=> Acyl phosphate + Acyl-carrier protein (R12240, EC 2.3.1.274). Catalysed by phosphate acyltransferase: plsX (D500_00489).
